Target: Adsl
Organism: Mus musculus (translated from human by orthology)
Identifier: P54822
Protein name: Adenylosuccinate lyase

Regulation collected from pathway and interaction resources:
Egln2 (Prolyl hydroxylase EGLN2) activates Adsl [SIGNOR; PMID 31729379]
Myc (Myc proto-oncogene protein) activates Adsl [SPIKE; PMID 17093053]
Myc (Myc proto-oncogene protein) induces transcription of Adsl [Pavlidis2021; PMID 18628958]